Organism: Adlercreutzia mucosicola. Proteins placed by automatic annotation (unreviewed entries).

Sub-pathway: UDP from UMP (UMPK route)
Step 1 of 1: UMP kinase (EC 2.7.4.22). Genes: pyrH (GKZ27_08610, A0A6N8JQU7)
  UMP + ATP = UDP + ADP [RHEA:24400]

Sub-pathway: CTP from UDP
Step 2 of 2: CTP synthase (glutamine hydrolyzing) (EC 6.3.4.2). Genes: pyrG (GKZ27_06030, A0A6N8JN53)
  UTP + L-glutamine + ATP + H2O = CTP + L-glutamate + ADP + phosphate + 2 H(+) [RHEA:26426]
  L-glutamine + H2O = L-glutamate + NH4(+) [RHEA:15889]
  UTP + NH4(+) + ATP = CTP + ADP + phosphate + 2 H(+) [RHEA:16597]

Pathway: CTP biosynthesis via de novo pathway (pyrimidine metabolism) in Adlercreutzia mucosicola.
